A KEGG organism pathway
Organism: Kitasatospora hibisci (Prokaryotes > Bacteria > Actinomycetota > Kitasatospora)
Projected from a reference pathway through KEGG orthologs, so not all of it need apply to this organism.
Only part of this genome's gene assignments is listed here.

Reaction sequence 1 (genes listed for only part of it)
1. L-Valine <=> 3-Methyl-2-oxobutanoic acid. L-Valine + 2-Oxoglutarate <=> 3-Methyl-2-oxobutanoic acid + L-Glutamate (R01214, EC 2.6.1.42). Catalysed by branched-chain amino acid aminotransferase: ACF9IK_12320, ACF9IK_23120.
2. 3-Methyl-2-oxobutanoic acid => 2-Dehydropantoate. 5,10-Methylenetetrahydrofolate + 3-Methyl-2-oxobutanoic acid + H2O <=> Tetrahydrofolate + 2-Dehydropantoate (R01226, EC 2.1.2.11). Catalysed by 3-methyl-2-oxobutanoate hydroxymethyltransferase: panB (ACF9IK_25515).
3. 2-Dehydropantoate <=> (R)-Pantoate. Reaction R02472.
4. New starting compound: L-Aspartate => beta-Alanine. L-Aspartate <=> beta-Alanine + CO2 (R00489, EC 4.1.1.11). Catalysed by aspartate 1-decarboxylase: panD (ACF9IK_20590); tyrosine decarboxylase / aspartate 1-decarboxylase: mfnA (ACF9IK_31555).
5. (R)-Pantoate + beta-Alanine => Pantothenate. ATP + (R)-Pantoate + beta-Alanine <=> AMP + Diphosphate + Pantothenate (R02473, EC 6.3.2.1). Catalysed by pantoate--beta-alanine ligase: panC (ACF9IK_20595).

Reaction sequence 2 (genes listed for only part of it)
1. Pantothenate => D-4'-Phosphopantothenate. ATP + Pantothenate <=> ADP + D-4'-Phosphopantothenate (R03018, EC 2.7.1.33). Catalysed by type I pantothenate kinase: coaA (ACF9IK_21670).
2. D-4'-Phosphopantothenate => (R)-4'-Phosphopantothenoyl-L-cysteine. Reaction R04230 or R04231.
3. (R)-4'-Phosphopantothenoyl-L-cysteine => Pantetheine 4'-phosphate. Reaction R03269.
4. Pantetheine 4'-phosphate <=> Dephospho-CoA. ATP + Pantetheine 4'-phosphate <=> Diphosphate + Dephospho-CoA (R03035, EC 2.7.7.3). Catalysed by pantetheine-phosphate adenylyltransferase: coaD (ACF9IK_12130).
5. Dephospho-CoA => CoA. ATP + Dephospho-CoA <=> ADP + CoA (R00130, EC 2.7.1.24). Catalysed by dephospho-CoA kinase: coaE (ACF9IK_26650).

Further reactions
3-Aminopropanal => beta-Alanine. 3-Aminopropanal + NAD+ + H2O <=> beta-Alanine + NADH + H+ (R00904, EC 1.2.1.3). Catalysed by aldehyde dehydrogenase (NAD+): ACF9IK_26520.
Pyruvate => (S)-2-Acetolactate. (S)-2-Acetolactate + CO2 <=> 2 Pyruvate (R00226, EC 2.2.1.6). Catalysed by acetolactate synthase I/III small subunit: ilvN (ACF9IK_12355).
(S)-2-Acetolactate => (R)-2,3-Dihydroxy-3-methylbutanoate. (R)-2,3-Dihydroxy-3-methylbutanoate + NADP+ <=> (S)-2-Acetolactate + NADPH + H+ (R04439, EC 1.1.1.86). Catalysed by ketol-acid reductoisomerase: ilvC (ACF9IK_12350).
(R)-2,3-Dihydroxy-3-methylbutanoate => 3-Methyl-2-oxobutanoic acid. (R)-2,3-Dihydroxy-3-methylbutanoate <=> 3-Methyl-2-oxobutanoic acid + H2O (R04441, EC 4.2.1.9). Catalysed by dihydroxy-acid dehydratase: ilvD (ACF9IK_20665).
5,6-Dihydrouracil => 3-Ureidopropionate. 5,6-Dihydrouracil + H2O <=> 3-Ureidopropionate (R02269, EC 3.5.2.2). Catalysed by dihydropyrimidinase: hydA (ACF9IK_08150).
Pantetheine => Pantetheine 4'-phosphate. ATP + Pantetheine <=> ADP + Pantetheine 4'-phosphate (R02971, EC 2.7.1.33). Catalysed by type I pantothenate kinase: coaA.
N-((R)-Pantothenoyl)-L-cysteine => (R)-4'-Phosphopantothenoyl-L-cysteine. ATP + N-((R)-Pantothenoyl)-L-cysteine <=> ADP + (R)-4'-Phosphopantothenoyl-L-cysteine (R04391, EC 2.7.1.33). Catalysed by type I pantothenate kinase: coaA.

This pathway is Pantothenate and CoA biosynthesis - Kitasatospora hibisci.
KEGG pathway knb00770
Class: Metabolism > Metabolism of cofactors and vitamins

Modules complete in this genome
Valine/isoleucine biosynthesis, pyruvate => valine / 2-oxobutanoate => isoleucine (M00019)
Pantothenate biosynthesis, valine/L-aspartate => pantothenate (M00119)
Coenzyme A biosynthesis, pantothenate => CoA (M00120)
